# Photosynthesis > photophosphorylation > chlororespiration > NADH dehydrogenase-like (NDH) complex > assembly and maintenance > assembly factor (CRR41)

Organism: Pisum sativum
Source: MapMan bin assignment (PLAZA 5.0)

Genes assigned to this bin (1):
- Psat5g251800

Identifier: 1.1.8.1.6.8
Parent bin: Photosynthesis > photophosphorylation > chlororespiration > NADH dehydrogenase-like (NDH) complex > assembly and maintenance
